Organism: Lotus japonicus
Source: MapMan bin assignment (MapMan store resource 543)

Genes assigned to this bin (1):
- lotjagi6g1v0087600

MapMan bin: Lipid metabolism > fatty acid metabolism > fatty acid transport > peroxisomal fatty acid transporter (PXA1)
Identifier: 5.1.8.2
Parent bin: Lipid metabolism > fatty acid metabolism > fatty acid transport
